Ubiquinone biosynthesis in Desulfovibrio litoralis DSM 11393

Class: Cofactor biosynthesis. Proteins placed by automatic annotation (unreviewed entries).

Member: demethylmenaquinone methyltransferase (EC 2.1.1.163). Genes: menG (SAMN02745728_00253, A0A1M7RW91)
  a 2-demethylmenaquinol + S-adenosyl-L-methionine = a menaquinol + S-adenosyl-L-homocysteine + H(+) [RHEA:42640]
